Organism: Pitta sordida. Proteins placed by automatic annotation (unreviewed entries).

Sub-pathway: CTP from cytidine
Step 1 of 3: uridine/cytidine kinase (EC 2.7.1.48). Genes: Uck1 (PITSOR_R03510, A0A851FWY3)
  uridine + ATP = UMP + ADP + H(+) [RHEA:16825]
  cytidine + ATP = CMP + ADP + H(+) [RHEA:24674]
Step 1 of 3: uridine/cytidine kinase (EC 2.7.1.48). Genes: Uck2 (PITSOR_R07560, A0A851FLN3), Uckl1_1 (PITSOR_R00295, A0A851FLT7)
  cytidine + ATP = CMP + ADP + H(+) [RHEA:24674]
  uridine + ATP = UMP + ADP + H(+) [RHEA:16825]

Pathway: CTP biosynthesis via salvage pathway (pyrimidine metabolism) in Pitta sordida.
